# RNA processing > organelle machinery > ribonuclease activities > endoribonuclease (YbeY)

Organism: Ceratophyllum demersum
Source: MapMan bin assignment (PLAZA 5.0)

Genes assigned to this bin (2):
- CDE02G1264
- CDE09G0966

Identifier: 16.11.1.9
Parent bin: RNA processing > organelle machinery > ribonuclease activities
